Thiamine diphosphate biosynthesis in Hanstruepera neustonica

Class: Cofactor biosynthesis. Proteins placed by automatic annotation (unreviewed entries).

Sub-pathway: thiamine diphosphate from thiamine phosphate
Step 1 of 1: thiamine-phosphate kinase (EC 2.7.4.16). Genes: thiL (C1T31_02350, A0A2K1E3Z6)
  thiamine phosphate + ATP = thiamine diphosphate + ADP [RHEA:15913]
